# Atrazine degradation - Paenibacillus thiaminolyticus
KEGG pathway pthi00791
Organism: Paenibacillus thiaminolyticus (Prokaryotes > Bacteria > Bacilli > Paenibacillus)
The steps and any description are KEGG's general ones. This genome's genes are matched to them by orthology.
Only part of this genome's gene assignments is listed here.
Class: Metabolism > Xenobiotics biodegradation and metabolism

Reactions
* Urea => CO2. Urea + H2O <=> CO2 + 2 Ammonia (R00131, EC 3.5.1.5). Catalysed by urease subunit alpha: ureC (NDS46_11515); urease subunit beta: NDS46_11510; urease subunit gamma: NDS46_11505.
* Urea => HCO3-. Urea + 2 H2O <=> HCO3- + 2 Ammonia (R13420, EC 3.5.1.5). Catalysed by urease subunit alpha: ureC; urease subunit beta: NDS46_11510; urease subunit gamma: NDS46_11505.
